AMP biosynthesis via de novo pathway in Shewanella fodinae

Class: Purine metabolism. Proteins placed by automatic annotation (unreviewed entries).

Sub-pathway: AMP from IMP
Step 1 of 2: adenylosuccinate synthase (EC 6.3.4.4). Genes: purA (EDC91_10185, A0A4R2FIA1)
  IMP + L-aspartate + GTP = N(6)-(1,2-dicarboxyethyl)-AMP + GDP + phosphate + 2 H(+) [RHEA:15753]
Step 2 of 2: adenylosuccinate lyase (EC 4.3.2.2). Genes: EDC91_11432 (A0A4R2FEX6)
  (2S)-2-[5-amino-1-(5-phospho-beta-D-ribosyl)imidazole-4-carboxamido]succinate = 5-amino-1-(5-phospho-beta-D-ribosyl)imidazole-4-carboxamide + fumarate [RHEA:23920]
  N(6)-(1,2-dicarboxyethyl)-AMP = fumarate + AMP [RHEA:16853]
